Nicotinate and nicotinamide metabolism in Paraburkholderia fungorum
Subsystem of Paraburkholderia_fungorum_MAG_06__testmultiplegenomes_RAST_fbamodel_SEED_model (TheMEMOLab/SalmonMicrobialGenomeAtlas_SMGA), a genome-scale metabolic model of Paraburkholderia fungorum. It holds 11 reactions and 11 genes.
The model file names no subsystems; reactions are grouped by the subsystem or pathway that their identifiers have in BiGG, VMH, KEGG or MetaCyc, so a group may be only a fragment of its pathway.

1. NADPH:NAD+ oxidoreductase (B-specific), EC 1.6.1.1, 1.6.1.2, 1.6.1.3
   NAD + NADPH → NADH + NADP  (cytosol_0)
   Genes: Paraburkholderia_fungorum_MAG_06__testmultiplegenomes.RAST.CDS.1045 or Paraburkholderia_fungorum_MAG_06__testmultiplegenomes.RAST.CDS.1046 or Paraburkholderia_fungorum_MAG_06__testmultiplegenomes.RAST.CDS.1044

2. ATP:NAD+ 2'-phosphotransferase, EC 2.7.1.23
   ATP + NAD ⇌ NADP + ADP + H+  (cytosol_0)
   Genes: Paraburkholderia_fungorum_MAG_06__testmultiplegenomes.RAST.CDS.999

3. L aspartate oxygen oxidoreductase, EC 1.4.3.16
   O2 + L-Aspartate → H2O2 + H+ + Iminoaspartate  (cytosol_0)
   Genes: Paraburkholderia_fungorum_MAG_06__testmultiplegenomes.RAST.CDS.1781

4. glycerone phosphate iminosuccinate alkyltransferase cyclizing, EC 2.5.1.72
   Glycerone-phosphate + Iminoaspartate → 2 H2O + Phosphate + Quinolinate  (cytosol_0)
   Genes: Paraburkholderia_fungorum_MAG_06__testmultiplegenomes.RAST.CDS.1779

5. Nicotinate nucleotide pyrophosphate phosphoribosyltransferase carboxylating, EC 2.4.2.19
   H+ + PRPP + Quinolinate → CO2 + PPi + Nicotinate ribonucleotide  (cytosol_0)
   Genes: Paraburkholderia_fungorum_MAG_06__testmultiplegenomes.RAST.CDS.1780

6. Nicotinate D-ribonucleotide phosphohydrolase, EC 3.1.3.5
   H2O + Nicotinate ribonucleotide → Phosphate + Nicotinate D-ribonucleoside  (cytosol_0)
   Genes: Paraburkholderia_fungorum_MAG_06__testmultiplegenomes.RAST.CDS.570 or Paraburkholderia_fungorum_MAG_06__testmultiplegenomes.RAST.CDS.1546

7. Nicotinamide-D-ribonucleotide amidohydrolase, EC 3.5.1.42
   H2O + Nicotinamide ribonucleotide ⇌ NH3 + Nicotinate ribonucleotide  (cytosol_0)
   Genes: Paraburkholderia_fungorum_MAG_06__testmultiplegenomes.RAST.CDS.1352

8. Nicotinate D ribonucleotide diphosphate phosphoribosyltransferase, EC 2.4.2.11
   PPi + Nicotinate ribonucleotide ⇌ PRPP + Niacin  (cytosol_0)
   Genes: Paraburkholderia_fungorum_MAG_06__testmultiplegenomes.RAST.CDS.1633

9. nicotinic acid mononucleotide pyrophosphorylase, EC 2.4.2.11, 6.3.4.21
   H2O + ATP + PRPP + Niacin → ADP + Phosphate + PPi + H+ + Nicotinate ribonucleotide  (cytosol_0)
   Genes: Paraburkholderia_fungorum_MAG_06__testmultiplegenomes.RAST.CDS.1633

10. NAD+ phosphohydrolase, EC 3.6.1.22, 3.6.1.9
   H2O + NAD → 2 H+ + AMP + Nicotinamide ribonucleotide  (cytosol_0)
   Genes: unknown gene

11. Nicotinamide ribonucleotide phosphohydrolase, EC 3.1.3.5
   H2O + Nicotinamide ribonucleotide → Phosphate + N-Ribosylnicotinamide  (cytosol_0)
   Genes: Paraburkholderia_fungorum_MAG_06__testmultiplegenomes.RAST.CDS.570